Cytokinins-O-glucoside biosynthesis

Organism: Phoenix dactylifera
Source: Plant Reactome R-PDA-1119473; GO: cytokinin biosynthetic process (GO:0009691)

Inferred computationally, by protein orthology, from the curated rice pathway; names of forms and residue numbers follow that pathway's proteins.

Part of: Hormone signaling, transport, and metabolism

Steps (the source gives no order):

1. trans-zeatin+UDP-D-glucose->trans-zeatin-O-glucoside+UDP
trans-zeatin + UDP-Glc -> trans-zeatin-O-glucoside + UDP
Location: cytosol
Catalysed by: Trans-zeatin O-beta-D-glucosyltransferase, trans-zeatin O-beta-D-glucosyltransferase activity (EC 2.4.1.203)
Where:
  UDP-Glc = UDP-alpha-D-glucose(2-)
  Trans-zeatin O-beta-D-glucosyltransferase = any of Homologues of UDP-glucoronosyl and UDP-glucosyl transferase (LOC_OS02G11640.1), PDK_30s656661g002, Homologues of cytokinin-O-glucosyltransferase 2 (LOC_OS02G28900.1), Homologues of cytokinin-O-glucosyltransferase 2 (LOC_OS04G25800.1)
  Homologues of UDP-glucoronosyl and UDP-glucosyl transferase (LOC_OS02G11640.1) = any of PDK_30s806321g015, PDK_30s1045631g001, PDK_30s910591g003, PDK_30s1196921g004, PDK_30s990121g001, PDK_30s917971g002, PDK_30s990121g002, PDK_30s844271g008, PDK_30s678791g001, PDK_30s1176231g001, PDK_30s1049031g001, PDK_30s680421g001, PDK_30s696031g001, PDK_30s746621g001, PDK_30s1040481g001, PDK_30s839071g002, PDK_30s1196921g005, PDK_30s729021g001, PDK_30s1094891g002
  Homologues of cytokinin-O-glucosyltransferase 2 (LOC_OS02G28900.1) = any of PDK_30s1058251g001, PDK_30s746931g001, PDK_30s1040991g001, PDK_30s663641g001, PDK_30s1108341g002, PDK_30s890351g001, PDK_30s732251g001, PDK_30s785651g001
  Homologues of cytokinin-O-glucosyltransferase 2 (LOC_OS04G25800.1) = any of PDK_30s1058251g001, PDK_30s746931g001, PDK_30s1040991g001, PDK_30s663641g001, PDK_30s759601g001, PDK_30s1108341g002, PDK_30s890351g001, PDK_30s732251g001, PDK_30s785651g001

2. dihydrozeatin+UDP-D-glucose->dihydrozeatin-O-glucoside+UDP
dihydrozeatin + UDP-Glc -> dihydrozeatin-O-glucoside + UDP
Location: cytosol
Catalysed by: Trans-zeatin O-beta-D-glucosyltransferase, glycosyltransferase activity (EC 2.4)

3. cis-zeatin+UDP-D-glucose->cis-zeatin-O-glucoside+UDP
cis-zeatin + UDP-Glc -> cis-zeatin-O-glucoside + UDP
Location: cytosol
Catalysed by: Trans-zeatin O-beta-D-glucosyltransferase, cis-zeatin O-beta-D-glucosyltransferase activity (EC 2.4.1.215)

4. dihydrozeatin-9-N-glucoside+UDP-D-glucose->dihydrozeatin-9-N-glucoside-O-glucoside+UDP
dihydrozeatin-9-N-glucoside + UDP-Glc -> dihydrozeatin-9-N-glucoside-O-glucoside + UDP
Location: cytosol
Catalysed by: Trans-zeatin O-beta-D-glucosyltransferase, glycosyltransferase activity (EC 2.4)
Where:
  dihydrozeatin-9-N-glucoside = 9-(alpha-D-glucosyl)dihydrozeatin

Genes (29): PDK_30s1040481g001, PDK_30s1040991g001, PDK_30s1045631g001, PDK_30s1049031g001, PDK_30s1058251g001, PDK_30s1094891g002, PDK_30s1108341g002, PDK_30s1176231g001, PDK_30s1196921g004, PDK_30s1196921g005, PDK_30s656661g002, PDK_30s663641g001, PDK_30s678791g001, PDK_30s680421g001, PDK_30s696031g001, PDK_30s729021g001, PDK_30s732251g001, PDK_30s746621g001, PDK_30s746931g001, PDK_30s759601g001, PDK_30s785651g001, PDK_30s806321g015, PDK_30s839071g002, PDK_30s844271g008, PDK_30s890351g001, PDK_30s910591g003, PDK_30s917971g002, PDK_30s990121g001, PDK_30s990121g002